EMBL GEMs Octadecabacter temperatus SB1: Glycerophospholipid metabolism
Organism: Octadecabacter temperatus SB1
110 reactions and 10 genes.
The model file names no subsystems; reactions are grouped by the subsystem or pathway that their identifiers have in BiGG, VMH, KEGG or MetaCyc, so a group may be only a fragment of its pathway.

1. 2-acyl-glycerophospho-ethanolamine acyltransferase (n-C18:0), EC 2.3.1.40
   2-Acyl-sn-glycero-3-phosphoethanolamine (n-C18:0) + ATP + Octadecanoate (n-C18:0) => AMP + Phosphatidylethanolamine (dioctadecanoyl, n-C18:0) + Diphosphate  (cytosol)

2. Acyl-(acyl carrier protein):phosphate acyltransferase (C12:0)
   Dodecanoyl-ACP (n-C12:0ACP) + H+ + Phosphate => Acyl carrier protein + Dodecanoly-phosphate (n-C12:0)  (cytosol)
   Genes: WP_049834708.1 or (WP_049834708.1 and WP_049834799.1)

3. Acyl-phosphate:glycerol-3-phosphate acyltransferase (C12:0)
   Dodecanoly-phosphate (n-C12:0) + Glycerol 3-phosphate => 1-dodecanoyl-sn-glycerol 3-phosphate + H+ + Phosphate  (cytosol)
   Genes: WP_049835624.1

4. 1-tetradecanoyl-sn-glycerol 3-phosphate O-acyltransferase (n-C12:0), EC 2.3.1.51
   1-dodecanoyl-sn-glycerol 3-phosphate + Dodecanoyl-ACP (n-C12:0ACP) => Acyl carrier protein + 1,2-didodecanoyl-sn-glycerol 3-phosphate  (cytosol)
   Genes: WP_049835271.1

5. CDP-diacylglycerol synthetase (n-C12:0), EC 2.7.7.41
   CTP + H+ + 1,2-didodecanoyl-sn-glycerol 3-phosphate => CDP-1,2-didodecanoylglycerol + Diphosphate  (cytosol)
   Genes: WP_049834279.1 or WP_049835272.1

6. Phosphatidylglycerol synthase (n-C12:0), EC 2.7.8.5
   CDP-1,2-didodecanoylglycerol + Glycerol 3-phosphate => CMP + H+ + Phosphatidylglycerophosphate (didodecanoyl, n-C12:0)  (cytosol)
   Genes: WP_049835660.1

7. Phosphatidylglycerol phosphate phosphatase (n-C14:0), EC 3.1.3.27
   H2O + Phosphatidylglycerophosphate (didodecanoyl, n-C12:0) => Phosphatidylglycerol (didodecanoyl, n-C12:0) + Phosphate  (cytosol)

8. Phosphatidylserine syntase (n-C12:0), EC 2.7.8.8
   CDP-1,2-didodecanoylglycerol + L-Serine => CMP + H+ + Phosphatidylserine (didodecanoyl, n-C12:0)  (cytosol)

9. Phosphatidylserine decarboxylase (n-C12:0), EC 4.1.1.65
   H+ + Phosphatidylserine (didodecanoyl, n-C12:0) => CO2 + Phosphatidylethanolamine (didodecanoyl, n-C12:0)  (cytosol)

10. Acyl-(acyl carrier protein):phosphate acyltransferase (C14:0)
   H+ + Myristoyl-ACP (n-C14:0ACP) + Phosphate => Acyl carrier protein + Tetradecanoyl-phosphate (n-C14:0)  (cytosol)
   Genes: WP_049834708.1 or (WP_049834708.1 and WP_049834799.1)

11. Acyl-phosphate:glycerol-3-phosphate acyltransferase (C14:0)
   Glycerol 3-phosphate + Tetradecanoyl-phosphate (n-C14:0) => 1-tetradecanoyl-sn-glycerol 3-phosphate + H+ + Phosphate  (cytosol)
   Genes: WP_049835624.1

12. 1-tetradecanoyl-sn-glycerol 3-phosphate O-acyltransferase (n-C14:0), EC 2.3.1.51
   1-tetradecanoyl-sn-glycerol 3-phosphate + Myristoyl-ACP (n-C14:0ACP) => Acyl carrier protein + 1,2-ditetradecanoyl-sn-glycerol 3-phosphate  (cytosol)

13. CDP-diacylglycerol synthetase (n-C14:0), EC 2.7.7.41
   CTP + H+ + 1,2-ditetradecanoyl-sn-glycerol 3-phosphate => CDP-1,2-ditetradecanoylglycerol + Diphosphate  (cytosol)
   Genes: WP_049834279.1 or WP_049835272.1

14. Phosphatidylglycerol synthase (n-C14:0)
   CDP-1,2-ditetradecanoylglycerol + Glycerol 3-phosphate => CMP + H+ + Phosphatidylglycerophosphate (ditetradecanoyl, n-C14:0)  (cytosol)
   Genes: WP_049835660.1

15. Phosphatidylglycerol phosphate phosphatase (n-C14:0)
   H2O + Phosphatidylglycerophosphate (ditetradecanoyl, n-C14:0) => Phosphatidylglycerol (ditetradecanoyl, n-C14:0) + Phosphate  (cytosol)

16. Phosphatidylserine syntase (n-C14:0)
   CDP-1,2-ditetradecanoylglycerol + L-Serine => CMP + H+ + Phosphatidylserine (ditetradecanoyl, n-C14:0)  (cytosol)

17. Phosphatidylserine decarboxylase (n-C14:0)
   H+ + Phosphatidylserine (ditetradecanoyl, n-C14:0) => CO2 + Phosphatidylethanolamine (ditetradecanoyl, n-C14:0)  (cytosol)

18. Acyl-(acyl carrier protein):phosphate acyltransferase (C14:1)
   H+ + Phosphate + Cis-tetradec-7-enoyl-[acyl-carrier protein] (n-C14:1) => Acyl carrier protein + Tetradecanoyl-phosphate (n-C14:1)  (cytosol)
   Genes: WP_049834708.1 or (WP_049834708.1 and WP_049834799.1)

19. Acyl-phosphate:glycerol-3-phosphate acyltransferase (C14:1)
   Glycerol 3-phosphate + Tetradecanoyl-phosphate (n-C14:1) => 1-tetradec-7-enoyl-sn-glycerol 3-phosphate + H+ + Phosphate  (cytosol)
   Genes: WP_049835624.1

20. 1-tetradec-7-enoyl-sn-glycerol 3-phosphate O-acyltransferase (n-C14:1), EC 2.3.1.51
   1-tetradec-7-enoyl-sn-glycerol 3-phosphate + Cis-tetradec-7-enoyl-[acyl-carrier protein] (n-C14:1) => Acyl carrier protein + 1,2-ditetradec-7-enoyl-sn-glycerol 3-phosphate  (cytosol)

21. CDP-diacylglycerol synthetase (n-C14:1), EC 2.7.7.41
   CTP + H+ + 1,2-ditetradec-7-enoyl-sn-glycerol 3-phosphate => CDP-1,2-ditetradec-7-enoylglycerol + Diphosphate  (cytosol)
   Genes: WP_049834279.1 or WP_049835272.1

22. Phosphatidylglycerol synthase (n-C14:1)
   CDP-1,2-ditetradec-7-enoylglycerol + Glycerol 3-phosphate => CMP + H+ + Phosphatidylglycerophosphate (ditetradec-7-enoyl, n-C14:1)  (cytosol)
   Genes: WP_049835660.1

23. Phosphatidylglycerol phosphate phosphatase (n-C14:1)
   H2O + Phosphatidylglycerophosphate (ditetradec-7-enoyl, n-C14:1) => Phosphatidylglycerol (ditetradec-7-enoyl, n-C14:1) + Phosphate  (cytosol)

24. Phosphatidylserine syntase (n-C14:1)
   CDP-1,2-ditetradec-7-enoylglycerol + L-Serine => CMP + H+ + Phosphatidylserine (ditetradec-7-enoyl, n-C14:1)  (cytosol)

25. Phosphatidylserine decarboxylase (n-C14:1)
   H+ + Phosphatidylserine (ditetradec-7-enoyl, n-C14:1) => CO2 + Phosphatidylethanolamine (ditetradec-7-enoyl, n-C14:1)  (cytosol)

26. Acyl-(acyl carrier protein):phosphate acyltransferase (C16:0)
   H+ + Palmitoyl-ACP (n-C16:0ACP) + Phosphate => Acyl carrier protein + Hexadecanoyl-phosphate (n-C16:0)  (cytosol)
   Genes: WP_049834708.1 or (WP_049834708.1 and WP_049834799.1)

27. Acyl-phosphate:glycerol-3-phosphate acyltransferase (C16:0)
   Glycerol 3-phosphate + Hexadecanoyl-phosphate (n-C16:0) => 1-hexadecanoyl-sn-glycerol 3-phosphate + H+ + Phosphate  (cytosol)
   Genes: WP_049835624.1

28. 1-hexadecanoyl-sn-glycerol 3-phosphate O-acyltransferase (n-C16:0), EC 2.3.1.51
   1-hexadecanoyl-sn-glycerol 3-phosphate + Palmitoyl-ACP (n-C16:0ACP) => Acyl carrier protein + 1,2-dihexadecanoyl-sn-glycerol 3-phosphate  (cytosol)
   Genes: WP_049835271.1

29. CDP-diacylglycerol synthetase (n-C16:0), EC 2.7.7.41
   CTP + H+ + 1,2-dihexadecanoyl-sn-glycerol 3-phosphate => CDP-1,2-dihexadecanoylglycerol + Diphosphate  (cytosol)
   Genes: WP_049834279.1 or WP_049835272.1

30. Phosphatidylglycerol synthase (n-C16:0), EC 2.7.8.5
   CDP-1,2-dihexadecanoylglycerol + Glycerol 3-phosphate => CMP + H+ + Phosphatidylglycerophosphate (dihexadecanoyl, n-C16:0)  (cytosol)
   Genes: WP_049835660.1

31. Phosphatidylglycerol phosphate phosphatase (n-C16:0), EC 3.1.3.27
   H2O + Phosphatidylglycerophosphate (dihexadecanoyl, n-C16:0) => Phosphatidylglycerol (dihexadecanoyl, n-C16:0) + Phosphate  (cytosol)

32. Phosphatidylserine syntase (n-C16:0), EC 2.7.8.8
   CDP-1,2-dihexadecanoylglycerol + L-Serine => CMP + H+ + Phosphatidylserine (dihexadecanoyl, n-C16:0)  (cytosol)

33. Phosphatidylserine decarboxylase (n-C16:0), EC 4.1.1.65
   H+ + Phosphatidylserine (dihexadecanoyl, n-C16:0) => CO2 + Phosphatidylethanolamine (dihexadecanoyl, n-C16:0)  (cytosol)

34. Acyl-(acyl carrier protein):phosphate acyltransferase (C16:1)
   H+ + Cis-hexadec-9-enoyl-[acyl-carrier protein] (n-C16:1) + Phosphate => Acyl carrier protein + Hexadecanoyl-phosphate (n-C16:1)  (cytosol)
   Genes: WP_049834708.1 or (WP_049834708.1 and WP_049834799.1)

35. Acyl-phosphate:glycerol-3-phosphate acyltransferase (C16:1)
   Glycerol 3-phosphate + Hexadecanoyl-phosphate (n-C16:1) => 1-hexadec-9-enoyl-sn-glycerol 3-phosphate + H+ + Phosphate  (cytosol)
   Genes: WP_049835624.1

36. 1-hexadec-7-enoyl-sn-glycerol 3-phosphate O-acyltransferase (n-C16:1), EC 2.3.1.51
   1-hexadec-9-enoyl-sn-glycerol 3-phosphate + Cis-hexadec-9-enoyl-[acyl-carrier protein] (n-C16:1) => Acyl carrier protein + 1,2-dihexadec-9-enoyl-sn-glycerol 3-phosphate  (cytosol)
   Genes: WP_049835271.1

37. CDP-diacylglycerol synthetase (n-C16:1), EC 2.7.7.41
   CTP + H+ + 1,2-dihexadec-9-enoyl-sn-glycerol 3-phosphate => CDP-1,2-dihexadec-9-enoylglycerol + Diphosphate  (cytosol)
   Genes: WP_049834279.1 or WP_049835272.1

38. Phosphatidylglycerol synthase (n-C16:1), EC 2.7.8.5
   CDP-1,2-dihexadec-9-enoylglycerol + Glycerol 3-phosphate => CMP + H+ + Phosphatidylglycerophosphate (dihexadec-9-enoyl, n-C16:1)  (cytosol)
   Genes: WP_049835660.1

39. Phosphatidylglycerol phosphate phosphatase (n-C16:1), EC 3.1.3.27
   H2O + Phosphatidylglycerophosphate (dihexadec-9-enoyl, n-C16:1) => Phosphatidylglycerol (dihexadec-9-enoyl, n-C16:1) + Phosphate  (cytosol)

40. Phosphatidylserine syntase (n-C16:1), EC 2.7.8.8
   CDP-1,2-dihexadec-9-enoylglycerol + L-Serine => CMP + H+ + Phosphatidylserine (dihexadec-9-enoyl, n-C16:1)  (cytosol)

41. Phosphatidylserine decarboxylase (n-C16:1), EC 4.1.1.65
   H+ + Phosphatidylserine (dihexadec-9-enoyl, n-C16:1) => CO2 + Phosphatidylethanolamine (dihexadec-9enoyl, n-C16:1)  (cytosol)

42. Acyl-(acyl carrier protein):phosphate acyltransferase (C18:0)
   H+ + Octadecanoyl-ACP (n-C18:0ACP) + Phosphate => Acyl carrier protein + Octadecanoyl-phosphate (n-C18:0)  (cytosol)
   Genes: WP_049834708.1 or (WP_049834708.1 and WP_049834799.1)

43. Acyl-phosphate:glycerol-3-phosphate acyltransferase (C18:0)
   Glycerol 3-phosphate + Octadecanoyl-phosphate (n-C18:0) => 1-octadecanoyl-sn-glycerol 3-phosphate + H+ + Phosphate  (cytosol)
   Genes: WP_049835624.1

44. 1-octadecanoyl-sn-glycerol 3-phosphate O-acyltransferase (n-C18:0), EC 2.3.1.51
   1-octadecanoyl-sn-glycerol 3-phosphate + Octadecanoyl-ACP (n-C18:0ACP) => Acyl carrier protein + 1,2-dioctadecanoyl-sn-glycerol 3-phosphate  (cytosol)
   Genes: WP_049835271.1

45. CDP-diacylglycerol synthetase (n-C18:0), EC 2.7.7.41
   CTP + H+ + 1,2-dioctadecanoyl-sn-glycerol 3-phosphate => CDP-1,2-dioctadecanoylglycerol + Diphosphate  (cytosol)
   Genes: WP_049834279.1 or WP_049835272.1

46. Phosphatidylglycerol synthase (n-C18:0), EC 2.7.8.5
   CDP-1,2-dioctadecanoylglycerol + Glycerol 3-phosphate => CMP + H+ + Phosphatidylglycerophosphate (dioctadecanoyl, n-C18:0)  (cytosol)
   Genes: WP_049835660.1

47. Phosphatidylglycerol phosphate phosphatase (n-C18:0), EC 3.1.3.27
   H2O + Phosphatidylglycerophosphate (dioctadecanoyl, n-C18:0) => Phosphatidylglycerol (dioctadecanoyl, n-C18:0) + Phosphate  (cytosol)

48. Acyl-(acyl carrier protein):phosphate acyltransferase (C18:1)
   H+ + Cis-octadec-11-enoyl-[acyl-carrier protein] (n-C18:1) + Phosphate => Acyl carrier protein + Octadecanoyl-phosphate (n-C18:1)  (cytosol)
   Genes: WP_049834708.1 or (WP_049834708.1 and WP_049834799.1)

49. Acyl-phosphate:glycerol-3-phosphate acyltransferase (C18:1)
   Glycerol 3-phosphate + Octadecanoyl-phosphate (n-C18:1) => 1-octadec-11-enoyl-sn-glycerol 3-phosphate + H+ + Phosphate  (cytosol)
   Genes: WP_049835624.1

50. 1-octadec-7-enoyl-sn-glycerol 3-phosphate O-acyltransferase (n-C18:1), EC 2.3.1.51
   1-octadec-11-enoyl-sn-glycerol 3-phosphate + Cis-octadec-11-enoyl-[acyl-carrier protein] (n-C18:1) => Acyl carrier protein + 1,2-dioctadec-11-enoyl-sn-glycerol 3-phosphate  (cytosol)
   Genes: WP_049835271.1

51. CDP-diacylglycerol synthetase (n-C18:1), EC 2.7.7.41
   CTP + H+ + 1,2-dioctadec-11-enoyl-sn-glycerol 3-phosphate => CDP-1,2-dioctadec-11-enoylglycerol + Diphosphate  (cytosol)
   Genes: WP_049834279.1 or WP_049835272.1

52. Phosphatidylglycerol synthase (n-C18:1), EC 2.7.8.5
   CDP-1,2-dioctadec-11-enoylglycerol + Glycerol 3-phosphate => CMP + H+ + Phosphatidylglycerophosphate (dioctadec-11-enoyl, n-C18:1)  (cytosol)
   Genes: WP_049835660.1

53. Phosphatidylglycerol phosphate phosphatase (n-C18:1), EC 3.1.3.27
   H2O + Phosphatidylglycerophosphate (dioctadec-11-enoyl, n-C18:1) => Phosphatidylglycerol (dioctadec-11-enoyl, n-C18:1) + Phosphate  (cytosol)

54. Phosphatidylserine syntase (n-C18:1), EC 2.7.8.8
   CDP-1,2-dioctadec-11-enoylglycerol + L-Serine => CMP + H+ + Phosphatidylserine (dioctadec-11-enoyl, n-C18:1)  (cytosol)

55. Phosphatidylserine decarboxylase (n-C18:1), EC 4.1.1.65
   H+ + Phosphatidylserine (dioctadec-11-enoyl, n-C18:1) => CO2 + Phosphatidylethanolamine (dioctadec-11-enoyl, n-C18:1)  (cytosol)

56. Phosphatidylglycerol phosphate phosphatase (periplasm, n-C14:0), EC 3.1.3.27
   H2O + Phosphatidylglycerophosphate (didodecanoyl, n-C12:0) => Phosphatidylglycerol (didodecanoyl, n-C12:0) + Phosphate  (periplasm)

57. Phospholipase A2 (phosphatidylglycerol, n-C12:0) (periplasm)
   H2O + Phosphatidylglycerol (didodecanoyl, n-C12:0) => 1-Acyl-sn-glycero-3-phosphoglycerol (n-C12:0) + Dodecanoate (n-C12:0) + H+  (periplasm)

58. Lysophospholipase L1 (2-acylglycerophosphoglycerol, n-C12:0) (periplasm)
   1-Acyl-sn-glycero-3-phosphoglycerol (n-C12:0) + H2O => Dodecanoate (n-C12:0) + Glycerophosphoglycerol + H+  (periplasm)
   Genes: WP_049835344.1

59. Phosphatidylglycerol phosphate phosphatase (periplasm, n-C14:0)
   H2O + Phosphatidylglycerophosphate (ditetradecanoyl, n-C14:0) => Phosphatidylglycerol (ditetradecanoyl, n-C14:0) + Phosphate  (periplasm)

60. Phospholipase A2 (phosphatidylglycerol, n-C14:0) (periplasm)
   H2O + Phosphatidylglycerol (ditetradecanoyl, n-C14:0) => 1-Acyl-sn-glycero-3-phosphoglycerol (n-C14:0) + H+ + Tetradecanoate (n-C14:0)  (periplasm)

61. Lysophospholipase L1 (2-acylglycerophosphoglycerol, n-C14:0) (periplasm)
   1-Acyl-sn-glycero-3-phosphoglycerol (n-C14:0) + H2O => Glycerophosphoglycerol + H+ + Tetradecanoate (n-C14:0)  (periplasm)
   Genes: WP_049835344.1

62. Phosphatidylglycerol phosphate phosphatase (periplasm, n-C14:1)
   H2O + Phosphatidylglycerophosphate (ditetradec-7-enoyl, n-C14:1) => Phosphatidylglycerol (ditetradec-7-enoyl, n-C14:1) + Phosphate  (periplasm)

63. Phospholipase A2 (phosphatidylglycerol, n-C14:1) (periplasm)
   H2O + Phosphatidylglycerol (ditetradec-7-enoyl, n-C14:1) => 1-Acyl-sn-glycero-3-phosphoglycerol (n-C14:1) + H+ + Tetradecenoate (n-C14:1)  (periplasm)

64. Lysophospholipase L1 (2-acylglycerophosphoglycerol, n-C14:1) (periplasm)
   1-Acyl-sn-glycero-3-phosphoglycerol (n-C14:1) + H2O => Glycerophosphoglycerol + H+ + Tetradecenoate (n-C14:1)  (periplasm)
   Genes: WP_049835344.1

65. Phosphatidylglycerol phosphate phosphatase (periplasm, n-C16:0), EC 3.1.3.27
   H2O + Phosphatidylglycerophosphate (dihexadecanoyl, n-C16:0) => Phosphatidylglycerol (dihexadecanoyl, n-C16:0) + Phosphate  (periplasm)

66. Phospholipase A2 (phosphatidylglycerol, n-C16:0) (periplasm)
   H2O + Phosphatidylglycerol (dihexadecanoyl, n-C16:0) => 1-Acyl-sn-glycero-3-phosphoglycerol (n-C16:0) + H+ + Hexadecanoate (n-C16:0)  (periplasm)

67. Lysophospholipase L1 (2-acylglycerophosphoglycerol, n-C16:0) (periplasm)
   1-Acyl-sn-glycero-3-phosphoglycerol (n-C16:0) + H2O => Glycerophosphoglycerol + H+ + Hexadecanoate (n-C16:0)  (periplasm)
   Genes: WP_049835344.1

68. Phosphatidylglycerol phosphate phosphatase (periplasm, n-C16:1), EC 3.1.3.27
   H2O + Phosphatidylglycerophosphate (dihexadec-9-enoyl, n-C16:1) => Phosphatidylglycerol (dihexadec-9-enoyl, n-C16:1) + Phosphate  (periplasm)

69. Phospholipase A2 (phosphatidylglycerol, n-C16:1) (periplasm)
   H2O + Phosphatidylglycerol (dihexadec-9-enoyl, n-C16:1) => 1-Acyl-sn-glycero-3-phosphoglycerol (n-C16:1) + H+ + Hexadecenoate (n-C16:1)  (periplasm)

70. Lysophospholipase L1 (2-acylglycerophosphoglycerol, n-C16:1) (periplasm)
   1-Acyl-sn-glycero-3-phosphoglycerol (n-C16:1) + H2O => Glycerophosphoglycerol + H+ + Hexadecenoate (n-C16:1)  (periplasm)
   Genes: WP_049835344.1

71. Phosphatidylglycerol phosphate phosphatase (periplasm, n-C18:0), EC 3.1.3.27
   H2O + Phosphatidylglycerophosphate (dioctadecanoyl, n-C18:0) => Phosphatidylglycerol (dioctadecanoyl, n-C18:0) + Phosphate  (periplasm)

72. Phospholipase A2 (phosphatidylglycerol, n-C18:0) (periplasm)
   H2O + Phosphatidylglycerol (dioctadecanoyl, n-C18:0) => 1-Acyl-sn-glycero-3-phosphoglycerol (n-C18:0) + H+ + Octadecanoate (n-C18:0)  (periplasm)

73. Lysophospholipase L1 (2-acylglycerophosphoglycerol, n-C18:0) (periplasm)
   1-Acyl-sn-glycero-3-phosphoglycerol (n-C18:0) + H2O => Glycerophosphoglycerol + H+ + Octadecanoate (n-C18:0)  (periplasm)
   Genes: WP_049835344.1

74. Phosphatidylglycerol phosphate phosphatase (periplasm, n-C18:1), EC 3.1.3.27
   H2O + Phosphatidylglycerophosphate (dioctadec-11-enoyl, n-C18:1) => Phosphatidylglycerol (dioctadec-11-enoyl, n-C18:1) + Phosphate  (periplasm)

75. Phospholipase A2 (phosphatidylglycerol, n-C18:1) (periplasm)
   H2O + Phosphatidylglycerol (dioctadec-11-enoyl, n-C18:1) => 1-Acyl-sn-glycero-3-phosphoglycerol (n-C18:1) + H+ + Octadecenoate (n-C18:1)  (periplasm)

76. Lysophospholipase L1 (2-acylglycerophosphoglycerol, n-C18:1) (periplasm)
   1-Acyl-sn-glycero-3-phosphoglycerol (n-C18:1) + H2O => Glycerophosphoglycerol + H+ + Octadecenoate (n-C18:1)  (periplasm)
   Genes: WP_049835344.1

77. Phospholipase A1 (phosphatidylethanolamine, n-C18:0) (periplasm), EC 3.1.1.32
   H2O + Phosphatidylethanolamine (dioctadecanoyl, n-C18:0) => 2-Acyl-sn-glycero-3-phosphoethanolamine (n-C18:0) + H+ + Octadecanoate (n-C18:0)  (periplasm)

78. Phospholipase A2 (phosphatidate, n-C12:0) (periplasm), EC 3.1.1.4
   H2O + 1,2-didodecanoyl-sn-glycerol 3-phosphate => 1-dodecanoyl-sn-glycerol 3-phosphate + Dodecanoate (n-C12:0) + H+  (periplasm)

79. Lysophospholipase L1 (2-acylglycerophosphotidate, n-C12:0) (periplasm), EC 3.1.1.5
   1-dodecanoyl-sn-glycerol 3-phosphate + H2O => Dodecanoate (n-C12:0) + Glycerol 3-phosphate + H+  (periplasm)
   Genes: WP_049835344.1

80. Phospholipase A2 (phosphatidate, n-C14:0) (periplasm), EC 3.1.1.4
   H2O + 1,2-ditetradecanoyl-sn-glycerol 3-phosphate => 1-tetradecanoyl-sn-glycerol 3-phosphate + H+ + Tetradecanoate (n-C14:0)  (periplasm)

81. Lysophospholipase L1 (2-acylglycerophosphotidate, n-C14:0) (periplasm), EC 3.1.1.5
   1-tetradecanoyl-sn-glycerol 3-phosphate + H2O => Glycerol 3-phosphate + H+ + Tetradecanoate (n-C14:0)  (periplasm)
   Genes: WP_049835344.1

82. Phospholipase A2 (phosphatidate, n-C14:1) (periplasm), EC 3.1.1.4
   H2O + 1,2-ditetradec-7-enoyl-sn-glycerol 3-phosphate => 1-tetradec-7-enoyl-sn-glycerol 3-phosphate + H+ + Tetradecenoate (n-C14:1)  (periplasm)

83. Lysophospholipase L1 (2-acylglycerophosphotidate, n-C14:1) (periplasm), EC 3.1.1.5
   1-tetradec-7-enoyl-sn-glycerol 3-phosphate + H2O => Glycerol 3-phosphate + H+ + Tetradecenoate (n-C14:1)  (periplasm)
   Genes: WP_049835344.1

84. Phospholipase A2 (phosphatidate, n-C16:0) (periplasm), EC 3.1.1.4
   H2O + 1,2-dihexadecanoyl-sn-glycerol 3-phosphate => 1-hexadecanoyl-sn-glycerol 3-phosphate + H+ + Hexadecanoate (n-C16:0)  (periplasm)

85. Lysophospholipase L1 (2-acylglycerophosphotidate, n-C16:0) (periplasm), EC 3.1.1.5
   1-hexadecanoyl-sn-glycerol 3-phosphate + H2O => Glycerol 3-phosphate + H+ + Hexadecanoate (n-C16:0)  (periplasm)
   Genes: WP_049835344.1

86. Phospholipase A2 (phosphatidate, n-C16:1) (periplasm)
   H2O + 1,2-dihexadec-9-enoyl-sn-glycerol 3-phosphate => 1-hexadec-9-enoyl-sn-glycerol 3-phosphate + H+ + Hexadecenoate (n-C16:1)  (periplasm)

87. Lysophospholipase L1 (2-acylglycerophosphotidate, n-C16:1) (periplasm)
   1-hexadec-9-enoyl-sn-glycerol 3-phosphate + H2O => Glycerol 3-phosphate + H+ + Hexadecenoate (n-C16:1)  (periplasm)
   Genes: WP_049835344.1

88. Phospholipase A2 (phosphatidate, n-C18:0) (periplasm), EC 3.1.1.4
   H2O + 1,2-dioctadecanoyl-sn-glycerol 3-phosphate => 1-octadecanoyl-sn-glycerol 3-phosphate + H+ + Octadecanoate (n-C18:0)  (periplasm)

89. Lysophospholipase L1 (2-acylglycerophosphotidate, n-C18:0) (periplasm), EC 3.1.1.5
   1-octadecanoyl-sn-glycerol 3-phosphate + H2O => Glycerol 3-phosphate + H+ + Octadecanoate (n-C18:0)  (periplasm)
   Genes: WP_049835344.1

90. Phospholipase A2 (phosphatidate, n-C18:1) (periplasm)
   H2O + 1,2-dioctadec-11-enoyl-sn-glycerol 3-phosphate => 1-octadec-11-enoyl-sn-glycerol 3-phosphate + H+ + Octadecenoate (n-C18:1)  (periplasm)

91. Lysophospholipase L1 (2-acylglycerophosphotidate, n-C18:1) (periplasm)
   1-octadec-11-enoyl-sn-glycerol 3-phosphate + H2O => Glycerol 3-phosphate + H+ + Octadecenoate (n-C18:1)  (periplasm)
   Genes: WP_049835344.1

92. Phospholipase A2 (phosphatidylethanolamine, n-C12:0) (periplasm)
   H2O + Phosphatidylethanolamine (didodecanoyl, n-C12:0) => 1-Acyl-sn-glycero-3-phosphoethanolamine (n-C12:0) + Dodecanoate (n-C12:0) + H+  (periplasm)

93. Lysophospholipase L1 (2-acylglycerophosphoethanolamine, n-C12:0) (periplasm)
   1-Acyl-sn-glycero-3-phosphoethanolamine (n-C12:0) + H2O => Dodecanoate (n-C12:0) + Sn-Glycero-3-phosphoethanolamine + H+  (periplasm)
   Genes: WP_049835344.1

94. Phospholipase A2 (phosphatidylethanolamine, n-C14:0) (periplasm)
   H2O + Phosphatidylethanolamine (ditetradecanoyl, n-C14:0) => 1-Acyl-sn-glycero-3-phosphoethanolamine (n-C14:0) + H+ + Tetradecanoate (n-C14:0)  (periplasm)

95. Lysophospholipase L1 (2-acylglycerophosphoethanolamine, n-C14:0) (periplasm)
   1-Acyl-sn-glycero-3-phosphoethanolamine (n-C14:0) + H2O => Sn-Glycero-3-phosphoethanolamine + H+ + Tetradecanoate (n-C14:0)  (periplasm)
   Genes: WP_049835344.1

96. Phospholipase A2 (phosphatidylethanolamine, n-C14:1) (periplasm)
   H2O + Phosphatidylethanolamine (ditetradec-7-enoyl, n-C14:1) => 1-Acyl-sn-glycero-3-phosphoethanolamine (n-C14:1) + H+ + Tetradecenoate (n-C14:1)  (periplasm)

97. Lysophospholipase L1 (2-acylglycerophosphoethanolamine, n-C14:1) (periplasm)
   1-Acyl-sn-glycero-3-phosphoethanolamine (n-C14:1) + H2O => Sn-Glycero-3-phosphoethanolamine + H+ + Tetradecenoate (n-C14:1)  (periplasm)
   Genes: WP_049835344.1

98. Phospholipase A2 (phosphatidylethanolamine, n-C16:0) (periplasm)
   H2O + Phosphatidylethanolamine (dihexadecanoyl, n-C16:0) => 1-Acyl-sn-glycero-3-phosphoethanolamine (n-C16:0) + H+ + Hexadecanoate (n-C16:0)  (periplasm)

99. Lysophospholipase L1 (2-acylglycerophosphoethanolamine, n-C16:0) (periplasm)
   1-Acyl-sn-glycero-3-phosphoethanolamine (n-C16:0) + H2O => Sn-Glycero-3-phosphoethanolamine + H+ + Hexadecanoate (n-C16:0)  (periplasm)
   Genes: WP_049835344.1

100. Phospholipase A2 (phosphatidylethanolamine, n-C16:1) (periplasm)
   H2O + Phosphatidylethanolamine (dihexadec-9enoyl, n-C16:1) => 1-Acyl-sn-glycero-3-phosphoethanolamine (n-C16:1) + H+ + Hexadecenoate (n-C16:1)  (periplasm)

101. Lysophospholipase L1 (2-acylglycerophosphoethanolamine, n-C16:1) (periplasm)
   1-Acyl-sn-glycero-3-phosphoethanolamine (n-C16:1) + H2O => Sn-Glycero-3-phosphoethanolamine + H+ + Hexadecenoate (n-C16:1)  (periplasm)
   Genes: WP_049835344.1

102. Phospholipase A2 (phosphatidylethanolamine, n-C18:1) (periplasm)
   H2O + Phosphatidylethanolamine (dioctadec-11-enoyl, n-C18:1) => 1-Acyl-sn-glycero-3-phosphoethanolamine (n-C18:1) + H+ + Octadecenoate (n-C18:1)  (periplasm)

103. Lysophospholipase L1 (2-acylglycerophosphoethanolamine, n-C18:1) (periplasm)
   1-Acyl-sn-glycero-3-phosphoethanolamine (n-C18:1) + H2O => Sn-Glycero-3-phosphoethanolamine + H+ + Octadecenoate (n-C18:1)  (periplasm)
   Genes: WP_049835344.1

104. Glycerol-3-phosphate acyltransferase (C12:0), EC 2.3.1.15
   Dodecanoyl-ACP (n-C12:0ACP) + Glycerol 3-phosphate => 1-dodecanoyl-sn-glycerol 3-phosphate + Acyl carrier protein  (cytosol)
   Genes: WP_049833480.1

105. Glycerol-3-phosphate acyltransferase (C16:0), EC 2.3.1.15
   Glycerol 3-phosphate + Palmitoyl-ACP (n-C16:0ACP) => 1-hexadecanoyl-sn-glycerol 3-phosphate + Acyl carrier protein  (cytosol)
   Genes: WP_049833480.1

106. Glycerol-3-phosphate acyltransferase (C16:1), EC 2.3.1.15
   Glycerol 3-phosphate + Cis-hexadec-9-enoyl-[acyl-carrier protein] (n-C16:1) => 1-hexadec-9-enoyl-sn-glycerol 3-phosphate + Acyl carrier protein  (cytosol)
   Genes: WP_049833480.1

107. Glycerol-3-phosphate acyltransferase (C18:0), EC 2.3.1.15
   Glycerol 3-phosphate + Octadecanoyl-ACP (n-C18:0ACP) => 1-octadecanoyl-sn-glycerol 3-phosphate + Acyl carrier protein  (cytosol)
   Genes: WP_049833480.1

108. Glycerol-3-phosphate acyltransferase (C18:1), EC 2.3.1.15
   Glycerol 3-phosphate + Cis-octadec-11-enoyl-[acyl-carrier protein] (n-C18:1) => 1-octadec-11-enoyl-sn-glycerol 3-phosphate + Acyl carrier protein  (cytosol)
   Genes: WP_049833480.1

109. Glycerol-3-phosphate dehydrogenase (NAD), EC 1.1.1.94
   Glycerol 3-phosphate + Nicotinamide adenine dinucleotide <=> Dihydroxyacetone phosphate + H+ + Nicotinamide adenine dinucleotide - reduced  (cytosol)
   Genes: WP_049835912.1

110. Glycerol-3-phosphate dehydrogenase (NADP), EC 1.1.1.94
   Dihydroxyacetone phosphate + H+ + Nicotinamide adenine dinucleotide phosphate - reduced => Glycerol 3-phosphate + Nicotinamide adenine dinucleotide phosphate  (cytosol)
   Genes: WP_049835912.1

Genes: WP_049834708.1, WP_049834799.1, WP_049835271.1, WP_049835624.1, WP_049834279.1, WP_049835272.1, WP_049833480.1, WP_049835912.1, WP_049835344.1, WP_049835660.1